A KEGG organism pathway
Organism: Rhodothermus marinus DSM 4252 (Prokaryotes > Bacteria > Rhodothermota > Rhodothermus)
The steps and any description are KEGG's general ones. This genome's genes are matched to them by orthology.

Reaction sequence 1
Step 1: beta-D-Glucose 6-phosphate => D-Glucono-1,5-lactone 6-phosphate. beta-D-Glucose 6-phosphate + NADP+ <=> D-Glucono-1,5-lactone 6-phosphate + NADPH + H+ (R02736, EC 1.1.1.363, 1.1.1.49). Catalysed by glucose-6-phosphate 1-dehydrogenase: Rmar_2298. Alternatively: beta-D-Glucose 6-phosphate + NAD+ <=> D-Glucono-1,5-lactone 6-phosphate + NADH + H+ (R10907, EC 1.1.1.363). Catalysed by glucose-6-phosphate 1-dehydrogenase: Rmar_2298.
Step 2: D-Glucono-1,5-lactone 6-phosphate => 6-Phospho-D-gluconate. D-Glucono-1,5-lactone 6-phosphate + H2O <=> 6-Phospho-D-gluconate (R02035, EC 3.1.1.31). Catalysed by 6-phosphogluconolactonase: Rmar_2299.
Step 3: 6-Phospho-D-gluconate => D-Ribulose 5-phosphate. 6-Phospho-D-gluconate + NADP+ <=> D-Ribulose 5-phosphate + CO2 + NADPH + H+ (R01528, EC 1.1.1.44). Catalysed by 6-phosphogluconate dehydrogenase: Rmar_2300. Alternatively: 6-Phospho-D-gluconate + NAD+ <=> D-Ribulose 5-phosphate + CO2 + NADH + H+ (R10221, EC 1.1.1.343). Catalysed by 6-phosphogluconate dehydrogenase: Rmar_2300.
Step 4: D-Ribulose 5-phosphate <=> D-Xylulose 5-phosphate (R01529, EC 5.1.3.1). Catalysed by ribulose-phosphate 3-epimerase: Rmar_2051.
Step 5: From the product of step 3: D-Ribulose 5-phosphate <=> D-Ribose 5-phosphate. D-Ribose 5-phosphate <=> D-Ribulose 5-phosphate (R01056, EC 5.3.1.6). Catalysed by ribose 5-phosphate isomerase A: Rmar_0458.
Step 6: D-Ribose 5-phosphate + D-Xylulose 5-phosphate <=> Sedoheptulose 7-phosphate + D-Glyceraldehyde 3-phosphate. Sedoheptulose 7-phosphate + D-Glyceraldehyde 3-phosphate <=> D-Ribose 5-phosphate + D-Xylulose 5-phosphate (R01641, EC 2.2.1.1). Catalysed by transketolase: Rmar_0472.
Step 7: Sedoheptulose 7-phosphate + D-Glyceraldehyde 3-phosphate <=> D-Erythrose 4-phosphate + D-Fructose 6-phosphate (R08575, EC 2.2.1.2). Catalysed by transaldolase: Rmar_0473.
Step 8: D-Erythrose 4-phosphate + D-Xylulose 5-phosphate <=> D-Fructose 6-phosphate + D-Glyceraldehyde 3-phosphate. D-Fructose 6-phosphate + D-Glyceraldehyde 3-phosphate <=> D-Erythrose 4-phosphate + D-Xylulose 5-phosphate (R01067, EC 2.2.1.1). Catalysed by transketolase: Rmar_0472.
Step 9: D-Fructose 6-phosphate <=> alpha-D-Glucose 6-phosphate. alpha-D-Glucose 6-phosphate <=> D-Fructose 6-phosphate (R13199, EC 5.3.1.9). Catalysed by glucose-6-phosphate isomerase: Rmar_0033; glucose/mannose-6-phosphate isomerase: Rmar_1238.
Step 10: alpha-D-Glucose 6-phosphate <=> beta-D-Glucose 6-phosphate (R02739, EC 5.3.1.9). Catalysed by glucose-6-phosphate isomerase: Rmar_0033; glucose/mannose-6-phosphate isomerase: Rmar_1238.

Further reactions
- D-Fructose 6-phosphate => D-Fructose 1,6-bisphosphate. ATP + D-Fructose 6-phosphate <=> ADP + D-Fructose 1,6-bisphosphate (R00756, EC 2.7.1.11). Catalysed by 6-phosphofructokinase 1: Rmar_2333; ATP-dependent phosphofructokinase / diphosphate-dependent phosphofructokinase: Rmar_0296.
- D-Fructose 1,6-bisphosphate <=> D-Glyceraldehyde 3-phosphate. D-Fructose 1,6-bisphosphate <=> Glycerone phosphate + D-Glyceraldehyde 3-phosphate (R01068, EC 4.1.2.13). Catalysed by fructose-bisphosphate aldolase, class I: Rmar_2101.
- 2-Dehydro-3-deoxy-6-phospho-D-gluconate <=> D-Glyceraldehyde 3-phosphate + Pyruvate (R05605, EC 4.1.2.14). Catalysed by 2-dehydro-3-deoxyphosphogluconate aldolase / (4S)-4-hydroxy-2-oxoglutarate aldolase: Rmar_1159, Rmar_2276.
- D-Ribose 5-phosphate <=> 5-Phospho-alpha-D-ribose 1-diphosphate. ATP + D-Ribose 5-phosphate <=> AMP + 5-Phospho-alpha-D-ribose 1-diphosphate (R01049, EC 2.7.6.1). Catalysed by ribose-phosphate pyrophosphokinase: Rmar_2416.
- 2-Dehydro-3-deoxy-D-gluconate => 2-Dehydro-3-deoxy-6-phospho-D-gluconate. ATP + 2-Dehydro-3-deoxy-D-gluconate <=> ADP + 2-Dehydro-3-deoxy-6-phospho-D-gluconate (R01541, EC 2.7.1.45). Catalysed by 2-dehydro-3-deoxygluconokinase: Rmar_1160, Rmar_2275.
- D-Fructose 6-phosphate <=> D-Fructose 1,6-bisphosphate. Diphosphate + D-Fructose 6-phosphate <=> Orthophosphate + D-Fructose 1,6-bisphosphate (R00764, EC 2.7.1.90). Catalysed by ATP-dependent phosphofructokinase / diphosphate-dependent phosphofructokinase: Rmar_0296.
- D-Fructose 1,6-bisphosphate => D-Fructose 6-phosphate. D-Fructose 1,6-bisphosphate + H2O <=> D-Fructose 6-phosphate + Orthophosphate (R00762, EC 3.1.3.11). Catalysed by fructose-1,6-bisphosphatase I: Rmar_1216.
- alpha-D-Glucose 6-phosphate <=> beta-D-Fructose 6-phosphate (R02740, EC 5.3.1.9). Catalysed by glucose-6-phosphate isomerase: Rmar_0033; glucose/mannose-6-phosphate isomerase: Rmar_1238.
- D-Gluconic acid => 6-Phospho-D-gluconate. ATP + D-Gluconic acid <=> ADP + 6-Phospho-D-gluconate (R01737, EC 2.7.1.12). Catalysed by gluconokinase: Rmar_0555.
- D-Glycerate => 2-Phospho-D-glycerate. D-Glycerate + ATP <=> 2-Phospho-D-glycerate + ADP (R08572, EC 2.7.1.165). Catalysed by glycerate 2-kinase: Rmar_0944.
- 2-Deoxy-D-ribose 5-phosphate <=> D-Glyceraldehyde 3-phosphate. 2-Deoxy-D-ribose 5-phosphate <=> D-Glyceraldehyde 3-phosphate + Acetaldehyde (R01066, EC 4.1.2.4). Catalysed by deoxyribose-phosphate aldolase: Rmar_1057.

Compounds on the reference map, across all species
Pyruvate; D-Glucose; D-Fructose 6-phosphate; D-Ribose 5-phosphate; D-Glyceraldehyde 3-phosphate; 5-Phospho-alpha-D-ribose 1-diphosphate; D-Ribose; 3-Phospho-D-glycerate; D-Glucono-1,5-lactone; D-Ribulose 5-phosphate; 2-Dehydro-3-deoxy-D-gluconate; beta-D-Glucose; D-Xylulose 5-phosphate; D-Gluconic acid; D-Glycerate; D-Erythrose 4-phosphate; 6-Phospho-D-gluconate; D-Fructose 1,6-bisphosphate; D-Glyceraldehyde; alpha-D-Ribose 1-phosphate; 2-Phospho-D-glycerate; alpha-D-Glucose 6-phosphate; 2-Deoxy-D-ribose 1-phosphate; 2-Deoxy-D-ribose 5-phosphate; D-Ribose 1,5-bisphosphate; beta-D-Glucose 6-phosphate; D-Ribulose 1,5-bisphosphate; 6-Phospho-2-dehydro-D-gluconate; D-Glucono-1,5-lactone 6-phosphate; Deoxyribose; Sedoheptulose; 2-Amino-2-deoxy-D-gluconate; 2-Dehydro-3-deoxy-6-phospho-D-gluconate; Sedoheptulose 7-phosphate; D-arabino-Hex-3-ulose 6-phosphate; 2-Keto-D-gluconic acid; D-Glucosaminate-6-phosphate

The pathway described above: Pentose phosphate pathway - Rhodothermus marinus DSM 4252
KEGG pathway rmr00030
Class: Metabolism > Carbohydrate metabolism

The pentose phosphate pathway is a process of glucose turnover that produces NADPH as reducing equivalents and pentoses as essential parts of nucleotides. There are two different phases in the pathway. One is irreversible oxidative phase in which glucose-6P is converted to ribulose-5P by oxidative decarboxylation, and NADPH is generated. The other is reversible non-oxidative phase in which phosphorylated sugars are interconverted to generate xylulose-5P, ribulose-5P, and ribose-5P. Phosphoribosyl pyrophosphate (PRPP) formed from ribose-5P is an activated compound used in the biosynthesis of histidine and purine/pyrimidine nucleotides. This pathway map also shows the Entner-Doudoroff pathway where 6-P-gluconate is dehydrated and then cleaved into pyruvate and glyceraldehyde-3P.

Modules complete in this genome
- Pentose phosphate pathway (Pentose phosphate cycle) (M00004)
- PRPP biosynthesis, ribose-5P => PRPP (M00005)
- Pentose phosphate pathway, oxidative phase, glucose-6P => ribulose-5P (M00006)
- Pentose phosphate pathway, non-oxidative phase, fructose-6P => ribose-5P (M00007)

Related pathways
- Glycolysis / Gluconeogenesis; Pentose and glucuronate interconversions; Galactose metabolism; Purine metabolism; Pyrimidine metabolism; Histidine metabolism; Glyoxylate and dicarboxylate metabolism; Vitamin B6 metabolism
